AGORA2 Paeniclostridium sordellii JGS6961: Cholesterol metabolism
Organism: Paeniclostridium sordellii JGS6961
4 reactions and 5 genes.
Reactions are grouped by the subsystem they have in other AGORA2 strains.

1. Dimethylallyltranstransferase (DMATT), EC 2.5.1.1
   Dimethylallyl diphosphate + Isopentenyl diphosphate -> Geranyl diphosphate + Diphosphate  (cytoplasm)
   Genes: Paeniclostridium_sordellii_JGS6961__.RAST.CDS.2632 and unknown genes

2. Geranyltranstransferase (GRTT), EC 2.5.1.10
   Geranyl diphosphate + Isopentenyl diphosphate -> Farnesyl diphosphate + Diphosphate  (cytoplasm)
   Genes: unknown genes and Paeniclostridium_sordellii_JGS6961__.RAST.CDS.2632

3. Farnesyltranstransferase (FRTT), EC 2.5.1.29
   Farnesyl diphosphate + Isopentenyl diphosphate -> 2-trans,6-trans,10-trans-geranylgeranyl diphosphate(3-) + Diphosphate  (cytoplasm)
   Genes: Paeniclostridium_sordellii_JGS6961__.RAST.CDS.2801 or Paeniclostridium_sordellii_JGS6961__.RAST.CDS.2885

4. Farnesyltranstransferase (Trans, Trans, Cis-Geranylgeranyl Diphosphate-Generating) (FT), EC 2.5.1.-
   Farnesyl diphosphate + Isopentenyl diphosphate -> Diphosphate + trans,trans,cis-Geranylgeranyl diphosphate  (cytoplasm)
   Genes: Paeniclostridium_sordellii_JGS6961__.RAST.CDS.2491 or Paeniclostridium_sordellii_JGS6961__.RAST.CDS.1848

Genes: Paeniclostridium_sordellii_JGS6961__.RAST.CDS.2632, Paeniclostridium_sordellii_JGS6961__.RAST.CDS.2801, Paeniclostridium_sordellii_JGS6961__.RAST.CDS.2885, Paeniclostridium_sordellii_JGS6961__.RAST.CDS.2491, Paeniclostridium_sordellii_JGS6961__.RAST.CDS.1848